Organism: Klebsiella michiganensis KCTC 1686. Proteins placed by automatic annotation (unreviewed entries).

Sub-pathway: ADP-L-glycero-beta-D-manno-heptose from D-glycero-beta-D-manno-heptose 7-phosphate
Step 2 of 4: D-glycero-beta-D-manno-heptose 1,7-bisphosphate 7-phosphatase (EC 3.1.3.82). Genes: KOX_11610 (A0A0H3H6U0)
  D-glycero-beta-D-manno-heptose 1,7-bisphosphate + H2O = D-glycero-beta-D-manno-heptose 1-phosphate + phosphate [RHEA:28518]
Step 3 of 4: D-glycero-beta-D-manno-heptose 1-phosphate adenylyltransferase (EC 2.7.7.70); D-glycero-beta-D-manno-heptose-7-phosphate kinase (EC 2.7.1.167). Genes: hldE (KOX_03040, A0A0H3H1L3)
  D-glycero-beta-D-manno-heptose 1-phosphate + ATP + H(+) = ADP-D-glycero-beta-D-manno-heptose + diphosphate [RHEA:27465]
  D-glycero-beta-D-manno-heptose 7-phosphate + ATP = D-glycero-beta-D-manno-heptose 1,7-bisphosphate + ADP + H(+) [RHEA:27473]
Step 4 of 4: ADP-glyceromanno-heptose 6-epimerase (EC 5.1.3.20). Genes: rfaD (KOX_05860, A0A0H3H9F8)
  ADP-D-glycero-beta-D-manno-heptose = ADP-L-glycero-beta-D-manno-heptose [RHEA:17577]

Pathway: ADP-L-glycero-beta-D-manno-heptose biosynthesis (nucleotide-sugar biosynthesis) in Klebsiella michiganensis KCTC 1686.
